Valine, leucine and isoleucine degradation in Oceanicola litoreus DSM 29440
Subsystem of EMBL GEMs Oceanicola litoreus DSM 29440, a genome-scale metabolic model of Oceanicola litoreus DSM 29440. It holds 5 reactions and 3 genes.
The model file names no subsystems; reactions are grouped by the subsystem or pathway that their identifiers have in BiGG, VMH, KEGG or MetaCyc, so a group may be only a fragment of its pathway.

- H2O + 2-Methylprop-2-enoyl-CoA -> (S)-3-Hydroxyisobutyryl-CoA in the cytosol. 3-hydroxyacyl-CoA dehydratase (3-hydroxyisobutyryl-CoA) (mitochondria) (EC 4.2.1.17), no gene assigned.
- H2O + Trans-2-Methylbut-2-enoyl-CoA <-> (S)-3-Hydroxy-2-methylbutyryl-CoA in the cytosol. 2 Methylprop 2 enoyl CoA  2 Methylbut 2 enoyl CoA (EC 4.2.1.17), encoded by WP_074257435.1 or WP_074257456.1.
- NAD+ + (S)-3-Hydroxy-2-methylbutyryl-CoA <-> H+ + NADH + 2-Methyl-3-acetoacetyl-CoA in the cytosol. 3 hydroxyacyl CoA dehydrogenase  2 Methylacetoacetyl CoA (EC 1.1.1.35), no gene assigned.
- CoA + 2-Methyl-3-acetoacetyl-CoA -> Acetyl-CoA + Propanoyl-CoA in the cytosol. 2-Methylacetyl-CoA thiolase (EC 2.3.1.9), encoded by WP_074254263.1.
- (S)-3-Methyl-2-oxopentanoate + CoA + NAD+ -> CO2 + NADH + 2-Methylbutanoyl-CoA in the cytosol. 2-oxoisovalerate dehydrogenase (acylating; 3-methyl-2-oxopentanoate) (EC 1.2.1.25), no gene assigned.